Purine nucleoside salvage in Paxillus rubicundulus Ve08.2h10

Class: Purine metabolism. Proteins placed by automatic annotation (unreviewed entries).

Other members. Genes: PAXRUDRAFT_135225 (A0A0D0E7U6)
